Benzoate degradation - Candidatus Lucifugimonas marina
KEGG pathway lmaj00362
Organism: Candidatus Lucifugimonas marina (Prokaryotes > Bacteria > Chloroflexota > Lucifugimonas)
Derived from the reference map by orthology, which does not show that the pathway is active here.
Only part of this genome's gene assignments is listed here.
Class: Metabolism > Xenobiotics biodegradation and metabolism

Reactions:
Glutaconyl-1-CoA => Crotonoyl-CoA. Glutaconyl-1-CoA <=> Crotonoyl-CoA + CO2 (R03028, EC 1.3.8.6, 7.2.4.5). Catalysed by carboxybiotin decarboxylase: GKN94_10435; glutaconyl-CoA/methylmalonyl-CoA decarboxylase subunit gamma: GKN94_10440; glutaconyl-CoA/methylmalonyl-CoA decarboxylase subunit delta: GKN94_10445.
